Malonyl-CoA biosynthesis in Sinorhizobium terangae

Class: Lipid metabolism. Proteins placed by automatic annotation (unreviewed entries).

Sub-pathway: malonyl-CoA from acetyl-CoA
Step 1 of 1: biotin carboxylase (EC 6.3.4.14). Genes: accC (GHK62_01715, A0A6N7L6Q9)
  N(6)-biotinyl-L-lysyl-[protein] + hydrogencarbonate + ATP = N(6)-carboxybiotinyl-L-lysyl-[protein] + ADP + phosphate + H(+) [RHEA:13501]
Step 1 of 1: acetyl-CoA carboxytransferase (EC 2.1.3.15). Genes: accD (GHK62_18385, A0A6N7LGC8), accA (GHK62_24075, A0A6N7LLW1)
  N(6)-carboxybiotinyl-L-lysyl-[protein] + acetyl-CoA = N(6)-biotinyl-L-lysyl-[protein] + malonyl-CoA [RHEA:54728]
